Organism: Hordeum vulgare
Source: MapMan bin assignment (PLAZA 5.0)

Component TAC5 (4):
Horvu_MOREX_1H01G421600 Horvu_MOREX_5H01G344900 Horvu_MOREX_2H01G539100 Horvu_MOREX_2H01G383200

FSD2-interacting component PRDA1 (1):
Horvu_MOREX_5H01G102400

Component TAC7 (1):
Horvu_MOREX_3H01G394600

Component TAC9 (1):
Horvu_MOREX_3H01G650100

Component TAC13 (1):
Horvu_MOREX_5H01G684000

Component TAC16 (1):
Horvu_MOREX_3H01G388800

Component TAC17 (2):
Horvu_MOREX_2H01G627000, Horvu_MOREX_6H01G549800

Component TAC18 (1):
Horvu_MOREX_1H01G324900

Component PRIN2 (1):
Horvu_MOREX_5H01G341300

MapMan bin: RNA biosynthesis > organelle machinery > RNA polymerase activities > plastid-encoded RNA polymerase (PEP) complex > regulatory co-factor components
Identifier: 15.6.1.2.3
Parent bin: RNA biosynthesis > organelle machinery > RNA polymerase activities > plastid-encoded RNA polymerase (PEP) complex
Child terms with annotated genes: RNA biosynthesis > organelle machinery > RNA polymerase activities > plastid-encoded RNA polymerase (PEP) complex > regulatory co-factor components > component TAC5 (4); RNA biosynthesis > organelle machinery > RNA polymerase activities > plastid-encoded RNA polymerase (PEP) complex > regulatory co-factor components > FSD2-interacting component PRDA1 (1); RNA biosynthesis > organelle machinery > RNA polymerase activities > plastid-encoded RNA polymerase (PEP) complex > regulatory co-factor components > component TAC7 (1); RNA biosynthesis > organelle machinery > RNA polymerase activities > plastid-encoded RNA polymerase (PEP) complex > regulatory co-factor components > component TAC9 (1); RNA biosynthesis > organelle machinery > RNA polymerase activities > plastid-encoded RNA polymerase (PEP) complex > regulatory co-factor components > component TAC13 (1); RNA biosynthesis > organelle machinery > RNA polymerase activities > plastid-encoded RNA polymerase (PEP) complex > regulatory co-factor components > component TAC16 (1); RNA biosynthesis > organelle machinery > RNA polymerase activities > plastid-encoded RNA polymerase (PEP) complex > regulatory co-factor components > component TAC17 (2); RNA biosynthesis > organelle machinery > RNA polymerase activities > plastid-encoded RNA polymerase (PEP) complex > regulatory co-factor components > component TAC18 (1); RNA biosynthesis > organelle machinery > RNA polymerase activities > plastid-encoded RNA polymerase (PEP) complex > regulatory co-factor components > component PRIN2 (1)
